L-leucine biosynthesis in Brevibacillus fortis

Class: Amino-acid biosynthesis. Proteins placed by automatic annotation (unreviewed entries).

Sub-pathway: L-leucine from 3-methyl-2-oxobutanoate
Step 1 of 4: 2-isopropylmalate synthase (EC 2.3.3.13). Genes: leuA (C7R93_26295, A0A2P7UL13)
  3-methyl-2-oxobutanoate + acetyl-CoA + H2O = (2S)-2-isopropylmalate + CoA + H(+) [RHEA:21524]
Step 2 of 4: 3-isopropylmalate dehydratase (EC 4.2.1.33). Genes: leuC (C7R93_03360, A0A2P7VKH0), leuD (C7R93_03365, A0A2P7VKI1)
  (2R,3S)-3-isopropylmalate = (2S)-2-isopropylmalate [RHEA:32287]
Step 3 of 4: 3-isopropylmalate dehydrogenase (EC 1.1.1.85). Genes: leuB (C7R93_26300, A0A2P7UKT5)
  (2R,3S)-3-isopropylmalate + NAD(+) = 4-methyl-2-oxopentanoate + CO2 + NADH [RHEA:32271]
Step 4 of 4: branched-chain-amino-acid transaminase (EC 2.6.1.42). Genes: C7R93_14755 (A0A2P7V604)
  L-valine + 2-oxoglutarate = 3-methyl-2-oxobutanoate + L-glutamate [RHEA:24813]
  L-leucine + 2-oxoglutarate = 4-methyl-2-oxopentanoate + L-glutamate [RHEA:18321]
  L-isoleucine + 2-oxoglutarate = (S)-3-methyl-2-oxopentanoate + L-glutamate [RHEA:24801]

Not placed at a step:
Other members. Genes: C7R93_08185 (A0A2P7VEC4)
